Photosystem II in Aquincola tertiaricarbonis RN12

Genome GCF_023573145.1 (Betaproteobacteria); 1 of 26 orthologous groups present.

- PsbD, Photosystem II reaction center D2, PsbD (COG5719): MW290_RS02485 (WP_250195743.1, 326 aa), MW290_RS02490 (WP_250195744.1, 274 aa)
Not found in this genome: PsbA (COG5716), PsbB (COG5717), PsbC (COG5718), PsbE (COG5720), PsbF (COG5721), PsbH (COG5722), PsbI (COG5723), PsbJ (COG5724), PsbK (COG5725), PsbL (COG5726), PsbM (COG5727), PsbN (COG5728), PsbO (COG5729), PsbP (COG5730), PsbT (COG5731), PsbW (COG5732), PsbX (COG5733), PsbY (COG5734), PsbZ (COG5735), Psb27 (COG5736), PsbU (COG5737), PsbV (COG5738), PsbQ (COG5739), THF1 (COG5740), Ycf12 (COG5741)
